# Vesicle trafficking > post-Golgi trafficking > clathrin coated vesicle (CCV) machinery > AP-1 trans-Golgi network cargo adaptor complex

Organism: Lolium perenne
Source: MapMan bin assignment (PLAZA 5.0)

Vesicle trafficking > post-Golgi trafficking > clathrin coated vesicle (CCV) machinery > AP-1 trans-Golgi network cargo adaptor complex > large subunit gamma (AP1G) (2):
V3.Lp_chr7_0.1G1336, V3.Lp_chr6_0G20136

Vesicle trafficking > post-Golgi trafficking > clathrin coated vesicle (CCV) machinery > AP-1 trans-Golgi network cargo adaptor complex > large subunit beta (AP1/2B) (1):
V3.Lp_chr4_0G20562

Vesicle trafficking > post-Golgi trafficking > clathrin coated vesicle (CCV) machinery > AP-1 trans-Golgi network cargo adaptor complex > medium subunit mu (AP1M) (2):
- V3.Lp_chr1_0G15268
- V3.Lp_chr3_0G15576

Vesicle trafficking > post-Golgi trafficking > clathrin coated vesicle (CCV) machinery > AP-1 trans-Golgi network cargo adaptor complex > small subunit sigma (AP1S) (1):
V3.Lp_chr4_0G4278

Identifier: 22.3.1.2
Parent bin: Vesicle trafficking > post-Golgi trafficking > clathrin coated vesicle (CCV) machinery
Child terms with annotated genes: Vesicle trafficking > post-Golgi trafficking > clathrin coated vesicle (CCV) machinery > AP-1 trans-Golgi network cargo adaptor complex > large subunit gamma (AP1G) (2); Vesicle trafficking > post-Golgi trafficking > clathrin coated vesicle (CCV) machinery > AP-1 trans-Golgi network cargo adaptor complex > large subunit beta (AP1/2B) (1); Vesicle trafficking > post-Golgi trafficking > clathrin coated vesicle (CCV) machinery > AP-1 trans-Golgi network cargo adaptor complex > medium subunit mu (AP1M) (2); Vesicle trafficking > post-Golgi trafficking > clathrin coated vesicle (CCV) machinery > AP-1 trans-Golgi network cargo adaptor complex > small subunit sigma (AP1S) (1)
